AGORA2 Staphylococcus vitulinus F1028: Nucleotide interconversion
Organism: Staphylococcus vitulinus F1028
66 reactions and 39 genes.

- 2,3-cyclic UMP(1-) + H2O → 3-UMP(2-) + H+ in the cytosol. 2,3-Cyclic UMP 3-nucleotidohydrolase (EC 3.1.4.16), encoded by g.25042.CDS.487 or g.25042.CDS.970.
- 2,3-Cyclic CMP + H2O → 3-cmp + H+ in the cytosol. 2,3-Cyclic CMP 3-nucleotidohydrolase (EC 3.1.4.16), encoded by g.25042.CDS.487 or g.25042.CDS.970.
- 2,3-Cyclic AMP + H2O → 3-AMP(2-) + H+ in the cytosol. 2,3-Cyclic AMP 3-nucleotidohydrolase (EC 3.1.4.16), encoded by g.25042.CDS.970 or g.25042.CDS.487.
- 2,3-Cyclic GMP + H2O → 3-GMP + H+ in the cytosol. 2,3-Cyclic GMP 3-nucleotidohydrolase (EC 3.1.4.16), encoded by g.25042.CDS.487 or g.25042.CDS.970.
- ATP + Deoxycytidine ⇌ ADP + dCMP + H+ in the cytosol. deoxycytidine kinase (EC 2.7.1.74), no gene assigned.
- ATP + dCMP ⇌ ADP + dCDP in the cytosol. Cytidylate Kinase (dCMP) (EC 2.7.4.13, 2.7.4.14, 2.7.4.25), encoded by g.25042.CDS.1198.
- AMP + dCTP ⇌ ADP + dCDP in the cytosol. adenylate kinase (dCTP), encoded by 1167632.5.386_17.peg.
- ATP + dCDP ⇌ ADP + dCTP in the cytosol. Nucleoside-Diphosphate Kinase (ATP:dCDP) (EC 2.7.4.6), encoded by g.25042.CDS.1747.
- AMP + ATP ⇌ 2 ADP in the cytosol. Adenylate Kinase (EC 2.7.4.3), encoded by 1167632.5.386_17.peg.
- AMP + GTP ⇌ ADP + GDP in the cytosol. Adentylate Kinase (GTP) (EC 2.7.4.10, 2.7.4.4), encoded by 1167632.5.386_17.peg.
- ATP → 3,5-cyclic AMP(1-) + Diphosphate in the cytosol. Adenylate Cyclase (EC 4.6.1.1), encoded by g.25042.CDS.1257 or g.25042.CDS.1257.
- Adenosine + ATP → ADP + AMP + H+ in the cytosol. Adenosine Kinase (EC 2.7.1.20, 2.7.1.74), encoded by g.25042.CDS.881.
- ADPribose + H2O → AMP + 2 H+ + alpha-D-Ribose 5-phosphate in the cytosol. ADPribose Diphosphatase (EC 3.6.1.13), encoded by g.25042.CDS.1473.
- H2O + adenosine 3,5-bismonophosphate(4-) → AMP + phosphate in the cytosol. 3, 5-Bisphosphate Nucleotidase (EC 3.1.3.7, 3.1.3.97), no gene assigned.
- ATP + Cytidine → ADP + CMP + H+ in the cytosol. ATPcytidine 5-Phosphotransferase (EC 2.7.1.213, 2.7.1.48), encoded by g.25042.CDS.674.
- Cytidine + GTP → CMP + GDP + H+ in the cytosol. cytidine kinase (GTP) (EC 2.7.1.213, 2.7.1.48), encoded by g.25042.CDS.674.
- ATP + CMP ⇌ ADP + CDP in the cytosol. Cytidylate Kinase (CMP) (EC 2.7.4.14, 2.7.4.25), encoded by g.25042.CDS.1198.
- AMP + CTP ⇌ ADP + CDP in the cytosol. adenylate kinase (CTP), encoded by 1167632.5.386_17.peg.
- ATP + CDP ⇌ ADP + CTP in the cytosol. Nucleoside-Diphosphate Kinase (ATP:CDP) (EC 2.7.4.6), encoded by g.25042.CDS.1747.
- CDP + Reduced thioredoxin → dCDP + H2O + Oxidized thioredoxin in the cytosol. Ribonucleoside-Diphosphate Reductase (CDP) (EC 1.17.4.1), encoded by g.25042.CDS.1339 and g.25042.CDS.1428 and g.25042.CDS.1640.
- 2-deoxyadenosine + H2O + H+ → Deoxyinosine + Ammonium in the cytosol. Deoxyadenosine Deaminase (EC 3.5.4.4), encoded by g.25042.CDS.2188.
- ATP + 2-deoxyadenosine → ADP + dAMP(2-) + H+ in the cytosol. Deoxyadenosine Kinase (EC 2.7.1.145, 2.7.1.74, 2.7.1.76), encoded by (g.25042.CDS.1281 or g.25042.CDS.1319 or g.25042.CDS.1654) and (g.25042.CDS.1281 or g.25042.CDS.1319 or g.25042.CDS.1654).
- ATP + dAMP(2-) ⇌ ADP + dADP in the cytosol. ATP:AMP Phosphotransferase Ec:2.7.4.11, encoded by g.25042.CDS.438.
- AMP + dATP ⇌ ADP + dADP in the cytosol. adenylate kinase (dATP), encoded by 1167632.5.386_17.peg.
- dATP + GMP ⇌ dADP + GDP in the cytosol. guanylate kinase (GMPdATP) (EC 2.7.4.8), encoded by g.25042.CDS.395.
- ATP + dADP ⇌ ADP + dATP in the cytosol. Nucleoside-Diphosphate Kinase (ATP:dADP) (EC 2.7.4.6), encoded by g.25042.CDS.1747.
- ATP + Deoxyuridine → ADP + dUMP + H+ in the cytosol. Deoxyuridine Kinase (ATP:Deoxyuridine) (EC 2.7.1.145, 2.7.1.21), encoded by g.25042.CDS.150.
- dUMP + 5,10-Methylenetetrahydrofolate → 7,8-Dihydrofolate + dTMP in the cytosol. Thymidylate Synthase (EC 2.1.1.45), encoded by 1167632.5.1163_20.peg.
- ATP + dTMP → ADP + dTDP in the cytosol. DTMP Kinase (EC 2.7.4.12, 2.7.4.13, 2.7.4.9), encoded by g.25042.CDS.228.
- AMP + dTTP ⇌ ADP + dTDP in the cytosol. adenylate kinase (dTTP), encoded by 1167632.5.386_17.peg.
- ATP + dTDP ⇌ ADP + dTTP in the cytosol. Nucleoside-Diphosphate Kinase (ATP:dTDP) (EC 2.7.4.6), encoded by g.25042.CDS.1747.
- ATP + dUMP ⇌ ADP + dUDP in the cytosol. ATP:dUMP Phosphotransferase (EC 3.2.1.18), encoded by g.25042.CDS.654 or g.25042.CDS.395.
- AMP + dUTP ⇌ ADP + dUDP in the cytosol. adenylate kinase (dUTP), encoded by 1167632.5.386_17.peg.
- ATP + dUDP ⇌ ADP + dUTP in the cytosol. Nucleoside-Diphosphate Kinase (ATP:dUDP) (EC 2.7.4.6), encoded by g.25042.CDS.1747.
- Deoxyuridine + phosphate ⇌ 2-Deoxy-D-ribose 1-phosphate + uracil in the cytosol. Deoxyuridine Phosphorylase (EC 2.4.2.1, 2.4.2.2, 2.4.2.3, 2.4.2.4), encoded by g.25042.CDS.1703 or g.25042.CDS.1852.
- Guanosine + H2O → Guanine + D-ribose in the cytosol. Guanosine ribohydrolase (EC 3.2.2.1), encoded by g.25042.CDS.2470 or g.25042.CDS.1342.
- H2O + Inosine → Hypoxanthine + D-ribose in the cytosol. Inosine hydrolase (EC 3.2.2.8), encoded by g.25042.CDS.2470 or g.25042.CDS.1342.
- ATP + GDP ⇌ ADP + GTP in the cytosol. Nucleoside-Diphosphate Kinase (ATP:GDP) (EC 2.7.4.6), encoded by g.25042.CDS.1747.
- ATP + UDP ⇌ ADP + UTP in the cytosol. Nucleoside-Diphosphate Kinase (ATP:UDP) (EC 2.7.4.6), encoded by 1167632.5.1433_16.peg.
- ATP + Ammonium + UTP → ADP + CTP + 2 H+ + phosphate in the cytosol. CTP Synthase (NH3) (EC 6.3.4.2), encoded by g.25042.CDS.1740 or g.25042.CDS.1766.
- Cytidine + UTP → CMP + H+ + UDP in the cytosol. UTPcytidine 5-phosphotransferase (EC 2.7.1.48), encoded by g.25042.CDS.674.
- AMP + UTP ⇌ ADP + UDP in the cytosol. Uridine triphosphate:AMP phosphotransferase (EC 2.7.4.10), encoded by 1167632.5.386_17.peg.
- Adenosine + phosphate ⇌ Adenine + alpha-D-Ribose 1-phosphate in the cytosol. Purine-Nucleoside Phosphorylase (Adenosine) (EC 2.4.2.1), encoded by g.25042.CDS.1703.
- phosphate + xanthosine ⇌ alpha-D-Ribose 1-phosphate + Xanthine in the cytosol. Purine-Nucleoside Phosphorylase (Xanthosine) (EC 2.4.2.-, 2.4.2.1), encoded by g.25042.CDS.1703.
- ADP + Reduced thioredoxin → dADP + H2O + Oxidized thioredoxin in the cytosol. Ribonucleoside-Diphosphate Reductase (ADP) (EC 1.17.4.1), encoded by g.25042.CDS.1640 and g.25042.CDS.1428 and g.25042.CDS.1339.
- GDP + Reduced thioredoxin → dGDP + H2O + Oxidized thioredoxin in the cytosol. Ribonucleoside-Diphosphate Reductase (GDP) (EC 1.17.4.1), encoded by g.25042.CDS.1428 and g.25042.CDS.1339 and g.25042.CDS.1640.
- AMP + dGTP ⇌ ADP + dGDP in the cytosol. adenylate kinase (dGTP), encoded by 1167632.5.386_17.peg.
- ATP + dGMP ⇌ ADP + dGDP in the cytosol. Deoxyguanylate Kinase (dGMP:ATP) (EC 2.7.4.12, 2.7.4.13, 2.7.4.8), encoded by g.25042.CDS.395 or g.25042.CDS.395.
- ATP + dGDP ⇌ ADP + dGTP in the cytosol. Nucleoside-Diphosphate Kinase (ATP:dGDP) (EC 2.7.4.6), encoded by g.25042.CDS.1747.
- dGTP + H2O → Deoxyguanosine + triphosphate(5-) in the cytosol. Nucleoside triphosphate tripolyhydrolase (EC 3.1.5.1), encoded by g.25042.CDS.1462.
- ATP + Deoxyguanosine → ADP + dGMP + H+ in the cytosol. ATP:Deoxyguanosine 5-Phosphotransferase (EC 2.7.1.113), encoded by ((g.25042.CDS.1281 or g.25042.CDS.1319 or g.25042.CDS.1654) and (g.25042.CDS.1281 or g.25042.CDS.1319 or g.25042.CDS.1654)) or (g.25042.CDS.1281 or g.25042.CDS.1654 or g.25042.CDS.1319).
- AMP + triphosphate(5-) ⇌ ADP + Diphosphate in the cytosol. adenylate kinase (Inorganic triphosphate) (EC 2.7.4.3), encoded by g.25042.CDS.438.
- Reduced thioredoxin + UDP → dUDP + H2O + Oxidized thioredoxin in the cytosol. Ribonucleoside-Diphosphate Reductase (UDP) (EC 1.17.4.1), encoded by g.25042.CDS.1640 and g.25042.CDS.1428 and g.25042.CDS.1339.
- ATP + H+ + sulfate → 5-adenylyl sulfate(2-) + Diphosphate in the cytosol. Sulfate Adenylyltransferase (EC 2.7.7.4), encoded by 1167632.5.1570_13.peg or 1167632.5.1925_13.peg or 1167632.5.1927_4.peg.
- 5-adenylyl sulfate(2-) + ATP → ADP + H+ + Phosphoadenosine phosphosulfate in the cytosol. Adenylyl-Sulfate Kinase (EC 2.7.1.25), encoded by 1167632.5.1321.peg.
- ATP + Thymidine → ADP + dTMP + H+ in the cytosol. Thymidine Kinase (ATP:Thymidine) (EC 2.7.1.145, 2.7.1.21), encoded by g.25042.CDS.150.
- ATP + UMP ⇌ ADP + UDP in the cytosol. UMP Kinase (EC 2.7.4.14, 2.7.4.22, 2.7.4.4), encoded by g.25042.CDS.654 or g.25042.CDS.438 or g.25042.CDS.395.
- Guanosine + H2O + H+ ⇌ Ammonium + xanthosine in the cytosol. Guanosine Aminohydrolase (EC 3.5.4.15), encoded by g.25042.CDS.1515.
- H2O + xanthosine → D-ribose + Xanthine in the cytosol. Xanthosine hydrolase (EC 3.2.2.8), encoded by g.25042.CDS.1342 or g.25042.CDS.2470.
- L-aspartate + GTP + IMP → N6-(1,2-Dicarboxyethyl)-AMP + GDP + 2 H+ + phosphate in the cytosol. Adenylosuccinate Synthase (EC 6.3.4.4), encoded by 1167632.5.672.peg.
- Cytidine + ITP(3-) → CMP + H+ + IDP(3-) in the cytosol. ITPcytidine 5-phosphotransferase (EC 2.7.4.14), encoded by g.25042.CDS.1198.
- ATP + IDP(3-) ⇌ ADP + ITP(3-) in the cytosol. Nucleoside-Diphosphate Kinase (ATP:IDP) (EC 2.7.4.6), encoded by g.25042.CDS.1747.
- ATP + GMP ⇌ ADP + GDP in the cytosol. Guanylate Kinase (GMP:ATP) (EC 2.7.4.8), encoded by g.25042.CDS.395 or g.25042.CDS.395.
- GMP + 2 H+ + NADPH → IMP + NADP+ + Ammonium in the cytosol. GMP Reductase (EC 1.7.1.7), encoded by 1167632.5.957.peg.
- H2O + IMP + NAD+ → H+ + NADH + Xanthosine 5-phosphate in the cytosol. IMP Dehydrogenase (EC 1.1.1.205), encoded by 1167632.5.1146_19.peg.
- ATP + L-glutamine + H2O + Xanthosine 5-phosphate → AMP + L-glutamate + GMP + 2 H+ + Diphosphate in the cytosol. GMP Synthase (EC 6.3.5.2), encoded by 1167632.5.1145_17.peg.

Genes: g.25042.CDS.487, g.25042.CDS.970, 1167632.5.386_17.peg, g.25042.CDS.438, g.25042.CDS.1257, g.25042.CDS.881, g.25042.CDS.1473, 1167632.5.1321.peg, 1167632.5.672.peg, g.25042.CDS.1740, g.25042.CDS.1766, g.25042.CDS.674, g.25042.CDS.1198, g.25042.CDS.2188, g.25042.CDS.1281, g.25042.CDS.1319, g.25042.CDS.1654, g.25042.CDS.395, g.25042.CDS.228, g.25042.CDS.150, g.25042.CDS.1703, g.25042.CDS.1852, 1167632.5.957.peg, 1167632.5.1145_17.peg, g.25042.CDS.2470, g.25042.CDS.1342, 1167632.5.1146_19.peg, g.25042.CDS.1747, 1167632.5.1433_16.peg, g.25042.CDS.1462, g.25042.CDS.1640, g.25042.CDS.1428, g.25042.CDS.1339, 1167632.5.1570_13.peg, 1167632.5.1925_13.peg, 1167632.5.1927_4.peg, 1167632.5.1163_20.peg, g.25042.CDS.654, g.25042.CDS.1515